# Glutathione metabolism - Ruania halotolerans
KEGG pathway rhal00480
Organism: Ruania halotolerans (Prokaryotes > Bacteria > Actinomycetota > Ruania)
The steps and any description are KEGG's general ones. This genome's genes are matched to them by orthology.
Class: Metabolism > Metabolism of other amino acids

## Reactions
- L-Glutamate => gamma-L-Glutamyl-L-cysteine. ATP + L-Glutamate + L-Cysteine <=> ADP + Orthophosphate + gamma-L-Glutamyl-L-cysteine (R00894, EC 6.3.2.2). Catalysed by glutamate---cysteine ligase / carboxylate-amine ligase: LQF10_14790.
- 5-Oxoproline => L-Glutamate. ATP + 5-Oxoproline + 2 H2O <=> ADP + Orthophosphate + L-Glutamate (R00251, EC 3.5.2.9). Catalysed by 5-oxoprolinase (ATP-hydrolysing) subunit A: LQF10_06330.
- Glutathione => Cys-Gly + L-Glutamate. Glutathione + H2O <=> Cys-Gly + L-Glutamate (R00494, EC 3.4.19.13). Catalysed by gamma-glutamyltranspeptidase / glutathione hydrolase: LQF10_01155.
- Cys-Gly => Glycine + L-Cysteine. Cys-Gly + H2O <=> L-Cysteine + Glycine (R00899, EC 3.4.11.1, 3.4.11.2). Catalysed by leucyl aminopeptidase: LQF10_10145, LQF10_14200; aminopeptidase N: pepN (LQF10_12665), pepN (LQF10_14670).
- Glutathione + L-Amino acid => (5-L-Glutamyl)-L-amino acid + Cys-Gly. Glutathione + L-Amino acid <=> Cys-Gly + (5-L-Glutamyl)-L-amino acid (R01262, EC 2.3.2.2). Catalysed by gamma-glutamyltranspeptidase / glutathione hydrolase: LQF10_01155.
- R-S-Glutathione => R-S-Cysteinylglycine + L-Glutamate. R-S-Glutathione + H2O <=> R-S-Cysteinylglycine + L-Glutamate (R03916, EC 2.3.2.2). Catalysed by gamma-glutamyltranspeptidase / glutathione hydrolase: LQF10_01155.
- R-S-Cysteinylglycine => S-Substituted L-cysteine + Glycine. R-S-Cysteinylglycine + H2O <=> S-Substituted L-cysteine + Glycine (R04951, EC 3.4.11.1, 3.4.11.2). Catalysed by leucyl aminopeptidase: LQF10_10145, LQF10_14200; aminopeptidase N: pepN.
- NADP+ => NADPH. Isocitrate + NADP+ <=> 2-Oxoglutarate + CO2 + NADPH + H+ (R00267, EC 1.1.1.42). Catalysed by isocitrate dehydrogenase: LQF10_05120.
- NADP+ => NADPH. 6-Phospho-D-gluconate + NADP+ <=> D-Ribulose 5-phosphate + CO2 + NADPH + H+ (R01528, EC 1.1.1.44). Catalysed by 6-phosphogluconate dehydrogenase: gnd (LQF10_00015), gndA (LQF10_10780).
- NADP+ => NADPH. beta-D-Glucose 6-phosphate + NADP+ <=> D-Glucono-1,5-lactone 6-phosphate + NADPH + H+ (R02736, EC 1.1.1.363, 1.1.1.49). Catalysed by glucose-6-phosphate 1-dehydrogenase: LQF10_07980, zwf (LQF10_08625).
